Organism: Micromonospora rosaria. Proteins placed by automatic annotation (unreviewed entries).

Sub-pathway: AMP from ADP
Step 1 of 1: adenylate kinase (EC 2.7.4.3). Genes: adk (AWW66_02345, A0A136PYR8)
  AMP + ATP = 2 ADP [RHEA:12973]

Sub-pathway: AMP from adenine
Step 1 of 1: adenine phosphoribosyltransferase (EC 2.4.2.7). Genes: apt (AWW66_18820, A0A136PPZ7)
  AMP + diphosphate = 5-phospho-alpha-D-ribose 1-diphosphate + adenine [RHEA:16609]

Pathway: AMP biosynthesis via salvage pathway (purine metabolism) in Micromonospora rosaria.
